AGORA2 Lactobacillus murinus ERR2221126: Purine catabolism
Organism: Lactobacillus murinus ERR2221126
8 reactions and 9 genes.
Reactions are grouped by the subsystem they have in other AGORA2 strains.

1. 5aizc decarboxylase (5AIZCDC), EC 4.1.1.21
   5-amino-1-(5-phospho-D-ribosyl)imidazole-4-carboxylate + H+ → 5-amino-1-(5-phospho-D-ribosyl)imidazole + CO2  (cytoplasm)
   Genes: (ERR2221126.contigs.RAST.CDS.1935 and (ERR2221126.contigs.RAST.CDS.1936 or ERR2221126.contigs.RAST.CDS.469)) or ERR2221126.contigs.RAST.CDS.469 or ERR2221126.contigs.RAST.CDS.1936 or ERR2221126.contigs.RAST.CDS.1935

2. adenosine hydrolase (ADNUC), EC 3.2.2.8
   Adenosine + H2O → Adenine + D-ribose  (cytoplasm)
   Genes: ERR2221126.contigs.RAST.CDS.31 or ERR2221126.contigs.RAST.CDS.2149 or ERR2221126.contigs.RAST.CDS.743

3. Purine-Nucleoside Phosphorylase (Deoxyadenosine) (PUNP2), EC 2.4.2.1
   2-deoxyadenosine + phosphate ⇌ 2-Deoxy-D-ribose 1-phosphate + Adenine  (cytoplasm)
   Genes: ERR2221126.contigs.RAST.CDS.147

4. Purine-Nucleoside Phosphorylase (Deoxyguanosine) (PUNP4), EC 2.4.2.1, 2.4.2.4
   Deoxyguanosine + phosphate ⇌ 2-Deoxy-D-ribose 1-phosphate + Guanine  (cytoplasm)
   Genes: ERR2221126.contigs.RAST.CDS.147

5. Purine-Nucleoside Phosphorylase (Deoxyinosine) (PUNP6), EC 2.4.2.1, 2.4.2.4
   Deoxyinosine + phosphate ⇌ 2-Deoxy-D-ribose 1-phosphate + Hypoxanthine  (cytoplasm)
   Genes: ERR2221126.contigs.RAST.CDS.147

6. Purine-Nucleoside Phosphorylase (Inosine) (PUNP5), EC 2.4.2.1, 2.4.2.15
   Inosine + phosphate ⇌ Hypoxanthine + alpha-D-Ribose 1-phosphate  (cytoplasm)
   Genes: ERR2221126.contigs.RAST.CDS.147

7. Purine-Nucleoside Phosphorylase (Guanosine) (PUNP3), EC 2.4.2.1, 2.4.2.15
   Guanosine + phosphate ⇌ Guanine + alpha-D-Ribose 1-phosphate  (cytoplasm)
   Genes: ERR2221126.contigs.RAST.CDS.147

8. xanthine phosphoribosyltransferase (XPPT), EC 2.4.2.22, 2.4.2.8
   5-Phospho-alpha-D-ribose 1-diphosphate + Xanthine → Diphosphate + Xanthosine 5-phosphate  (cytoplasm)
   Genes: ERR2221126.contigs.RAST.CDS.194 or ERR2221126.contigs.RAST.CDS.471